EMBL GEMs Thiohalorhabdus denitrificans HL 19: Central Metabolism
Organism: Thiohalorhabdus denitrificans HL 19
3 reactions and 5 genes.
The model file names no subsystems; reactions are grouped by the subsystem or pathway that their identifiers have in BiGG, VMH, KEGG or MetaCyc, so a group may be only a fragment of its pathway.

1. Glycerol-3-phosphate dehydrogenase (FAD) (G3PD), EC 1.1.99.5
   FAD + Glycerol 3-phosphate => Dihydroxyacetone phosphate + FADH2  (cytosol)
   Genes: WP_054965468.1

2. Gamma-hydroxybutyrate dehydrogenase (NADPH) (GHBDHy), EC 1.1.1.-, 1.1.1.
   H+ + NADPH + Succinic semialdehyde <=> Gamma-hydroxybutyrate + NADP+  (cytosol)
   Genes: WP_054965433.1

3. Ribulose-bisphosphate carboxylase (RBPC), EC 4.1.1.39
   CO2 + H2O + D-Ribulose 1,5-bisphosphate => 2 3-Phospho-D-glycerate + 2 H+  (cytosol)
   Genes: WP_054966967.1 or (WP_054966538.1 and WP_054967076.1)

Genes: WP_054965468.1, WP_054965433.1, WP_054966967.1, WP_054966538.1, WP_054967076.1